Organism: Physcomitrium patens
Source: MapMan bin assignment (MapMan store resource 542)

Cytidine acetyltransferase (1):
pp3c5_20530v3.1

Cytidine acetyltransferase adaptor protein (1):
pp3c3_2270v3.1

MapMan bin: RNA processing > RNA modification > tRNA maturation > tRNA acetylation
Identifier: 16.2.4.11
Parent bin: RNA processing > RNA modification > tRNA maturation
Child terms with annotated genes: RNA processing > RNA modification > tRNA maturation > tRNA acetylation > tRNA cytidine acetyltransferase (1); RNA processing > RNA modification > tRNA maturation > tRNA acetylation > tRNA cytidine acetyltransferase adaptor protein (1)
